Organism: Kineobactrum sediminis. Proteins placed by automatic annotation (unreviewed entries).

Member: phosphogluconate dehydratase (EC 4.2.1.12). Genes: edd (CWI75_15740, A0A2N5XZA7), edd (CWI75_04470, A0A2N5Y5D2)
  6-phospho-D-gluconate = 2-dehydro-3-deoxy-6-phospho-D-gluconate + H2O [RHEA:17277]

Pathway: Entner-Doudoroff pathway (carbohydrate metabolism) in Kineobactrum sediminis.
